# O-Antigen nucleotide sugar biosynthesis - Buteo buteo (common buzzard)
KEGG pathway bbut00541
Organism: Buteo buteo (common buzzard) (Eukaryotes > Animals > Birds > Accipitriformes)
Projected from a reference pathway through KEGG orthologs, so not all of it need apply to this organism.
Only part of this genome's gene assignments is listed here.
Class: Metabolism > Glycan biosynthesis and metabolism

[CMP-Neu5Ac/Neu5Gc biosynthesis, animals, UDP-GlcNAc => CMP-Neu5Ac => CMP-Neu5Gc (module M00955, complete in this genome)]
1. UDP-N-acetyl-alpha-D-glucosamine => N-Acetyl-D-mannosamine. UDP-N-acetyl-alpha-D-glucosamine + H2O <=> N-Acetyl-D-mannosamine + UDP (R00414, EC 3.2.1.183). Catalysed by bifunctional UDP-N-acetylglucosamine 2-epimerase / N-acetylmannosamine kinase: GNE (142027222).
2. N-Acetyl-D-mannosamine => N-Acetyl-D-mannosamine 6-phosphate. ATP + N-Acetyl-D-mannosamine <=> ADP + N-Acetyl-D-mannosamine 6-phosphate (R02705, EC 2.7.1.60). Catalysed by bifunctional UDP-N-acetylglucosamine 2-epimerase / N-acetylmannosamine kinase: GNE.
3. N-Acetyl-D-mannosamine 6-phosphate <=> N-Acetylneuraminate 9-phosphate. N-Acetylneuraminate 9-phosphate + Orthophosphate <=> N-Acetyl-D-mannosamine 6-phosphate + Phosphoenolpyruvate + H2O (R04435, EC 2.5.1.56, 2.5.1.57). Catalysed by sialic acid synthase: NANS (142027225).
4. N-Acetylneuraminate 9-phosphate => N-Acetylneuraminate. N-Acetylneuraminate 9-phosphate + H2O <=> N-Acetylneuraminate + Orthophosphate (R01805, EC 3.1.3.29). Catalysed by N-acylneuraminate-9-phosphatase: NANP (142038079).
5. N-Acetylneuraminate <=> CMP-N-acetylneuraminate. CTP + N-Acetylneuraminate <=> Diphosphate + CMP-N-acetylneuraminate (R01117, EC 2.7.7.43). Catalysed by N-acylneuraminate/3-deoxy-D-glycero-D-galacto-nononate cytidylyltransferase: CMAS (142042027).
6. CMP-N-acetylneuraminate => CMP-N-glycoloylneuraminate. Reaction R01115.

[GDP-L-Fuc biosynthesis, GDP-Man => GDP-L-Fuc (module M01016, complete in this genome)]
1. GDP-mannose => GDP-4-dehydro-6-deoxy-D-mannose. GDP-mannose <=> GDP-4-dehydro-6-deoxy-D-mannose + H2O (R00888, EC 4.2.1.47). Catalysed by GDPmannose 4,6-dehydratase: GMDS (142042402).
2. GDP-4-dehydro-6-deoxy-D-mannose => GDP-L-fucose. GDP-L-fucose + NADP+ <=> GDP-4-dehydro-6-deoxy-D-mannose + NADPH + H+ (R05692, EC 1.1.1.271). Catalysed by GDP-L-fucose synthase: GFUS (142029355).

[Further reactions]
  UDP-glucose => UDP-glucuronate. UDP-glucose + H2O + 2 NAD+ <=> UDP-glucuronate + 2 NADH + 2 H+ (R00286, EC 1.1.1.22). Catalysed by UDPglucose 6-dehydrogenase: UGDH (142029717).
  dTDP-glucose => dTDP-4-oxo-6-deoxy-D-glucose. dTDP-glucose <=> dTDP-4-oxo-6-deoxy-D-glucose + H2O (R06513, EC 4.2.1.46). Catalysed by dTDP-glucose 4,6-dehydratase: TGDS (142039480).
  D-Mannose 6-phosphate => 3-Deoxy-D-glycero-D-galacto-non-2-ulopyranosonate 9-phosphate. Phosphoenolpyruvate + D-Mannose 6-phosphate + H2O <=> 3-Deoxy-D-glycero-D-galacto-non-2-ulopyranosonate 9-phosphate + Orthophosphate (R11439, EC 2.5.1.132). Catalysed by sialic acid synthase: NANS.
  3-Deoxy-D-glycero-D-galacto-non-2-ulopyranosonate => CMP-3-deoxy-D-glycero-D-galacto-non-2-ulopyranosonate. CTP + 3-Deoxy-D-glycero-D-galacto-non-2-ulopyranosonate <=> Diphosphate + CMP-3-deoxy-D-glycero-D-galacto-non-2-ulopyranosonate (R11441, EC 2.7.7.92). Catalysed by N-acylneuraminate/3-deoxy-D-glycero-D-galacto-nononate cytidylyltransferase: CMAS.
  D-Mannose 1-phosphate <=> GDP-mannose. GTP + D-Mannose 1-phosphate <=> Diphosphate + GDP-mannose (R00885, EC 2.7.7.13). Catalysed by mannose-1-phosphate guanylyltransferase: GMPPA (142031338), GMPPB (142042741).
  N-Glycoloyl-neuraminate <=> CMP-N-glycoloylneuraminate. CTP + N-Glycoloyl-neuraminate <=> Diphosphate + CMP-N-glycoloylneuraminate (R04215, EC 2.7.7.43). Catalysed by N-acylneuraminate/3-deoxy-D-glycero-D-galacto-nononate cytidylyltransferase: CMAS.
  Ferricytochrome b5 => Ferrocytochrome b5. NADH + 2 Ferricytochrome b5 <=> NAD+ + 2 Ferrocytochrome b5 + H+ (R00100, EC 1.6.2.2). Catalysed by cytochrome-b5 reductase: CYB5R5 (142035253), CYB5R4 (142039719), CYB5R2 (142040355), CYB5R3 (142042213).
  N-Acetylneuraminate => N-Acetyl-D-mannosamine. N-Acetylneuraminate <=> N-Acetyl-D-mannosamine + Pyruvate (R01811, EC 4.1.3.3). Catalysed by N-acetylneuraminate lyase: NPL (142035927).
  D-Glucose 1-phosphate <=> UDP-glucose. UTP + D-Glucose 1-phosphate <=> Diphosphate + UDP-glucose (R00289, EC 2.7.7.9). Catalysed by UTP--glucose-1-phosphate uridylyltransferase: UGP2 (142034407).
  N-Acetyl-alpha-D-glucosamine 1-phosphate => UDP-N-acetyl-alpha-D-glucosamine. UTP + N-Acetyl-alpha-D-glucosamine 1-phosphate <=> Diphosphate + UDP-N-acetyl-alpha-D-glucosamine (R00416, EC 2.7.7.23). Catalysed by UDP-N-acetylglucosamine/UDP-N-acetylgalactosamine diphosphorylase: UAP1 (142035825), UAP1L1 (142043584).

[Modules complete in this genome]
  CMP-Neu5Ac/Neu5Gc biosynthesis, animals, UDP-GlcNAc => CMP-Neu5Ac => CMP-Neu5Gc (M00955)
  GDP-L-Fuc biosynthesis, GDP-Man => GDP-L-Fuc (M01016)
